A KEGG organism pathway
Organism: Sinorhizobium prairiense (Prokaryotes > Bacteria > Alphaproteobacteria > Sinorhizobium)
Genes are placed on KEGG's reference pathway by orthology. The organism may not use every step.
Only part of this genome's gene assignments is listed here.

[Reactions]
(2E)-5-Methylhexa-2,4-dienoyl-CoA => 3-Hydroxy-5-methylhex-4-enoyl-CoA. (2E)-5-Methylhexa-2,4-dienoyl-CoA + H2O <=> 3-Hydroxy-5-methylhex-4-enoyl-CoA (R08093, EC 4.2.1.17). Catalysed by enoyl-CoA hydratase: N0Q91_16100.
cis-2-Methyl-5-isopropylhexa-2,5-dienoyl-CoA => 3-Hydroxy-2,6-dimethyl-5-methylene-heptanoyl-CoA. cis-2-Methyl-5-isopropylhexa-2,5-dienoyl-CoA + H2O <=> 3-Hydroxy-2,6-dimethyl-5-methylene-heptanoyl-CoA (R06411, EC 4.2.1.17). Catalysed by enoyl-CoA hydratase: N0Q91_16100.
trans-2-Methyl-5-isopropylhexa-2,5-dienoyl-CoA => 3-Hydroxy-2,6-dimethyl-5-methylene-heptanoyl-CoA. trans-2-Methyl-5-isopropylhexa-2,5-dienoyl-CoA + H2O <=> 3-Hydroxy-2,6-dimethyl-5-methylene-heptanoyl-CoA (R06412, EC 4.2.1.17). Catalysed by enoyl-CoA hydratase: N0Q91_16100.

This pathway is Pinene, camphor and geraniol degradation - Sinorhizobium prairiense.
KEGG pathway spre00907
Class: Metabolism > Metabolism of terpenoids and polyketides
